Phosphatidylglycerol biosynthesis in Ligilactobacillus equi DPC 6820

Class: Phospholipid metabolism. Proteins placed by automatic annotation (unreviewed entries).

Sub-pathway: phosphatidylglycerol from CDP-diacylglycerol
Step 1 of 2: CDP-diacylglycerol--glycerol-3-phosphate 1-phosphatidyltransferase (EC 2.7.8.5). Genes: LEQ_2419 (V7HTN1)
  a CDP-1,2-diacyl-sn-glycerol + sn-glycerol 3-phosphate = a 1,2-diacyl-sn-glycero-3-phospho-(1'-sn-glycero-3'-phosphate) + CMP + H(+) [RHEA:12593]
